A KEGG organism pathway
Organism: Zobellia galactanivorans (Prokaryotes > Bacteria > Bacteroidota > Zobellia)
Derived from the reference map by orthology, which does not show that the pathway is active here.

Reaction sequence 1:
Step 1: L-Aspartate => 4-Phospho-L-aspartate. ATP + L-Aspartate <=> ADP + 4-Phospho-L-aspartate (R00480, EC 2.7.2.4). Catalysed by aspartate kinase: lysC (ZOBELLIA_2119); bifunctional aspartokinase / homoserine dehydrogenase 1: thrA (ZOBELLIA_472), metX (ZOBELLIA_854).
Step 2: 4-Phospho-L-aspartate => L-Aspartate 4-semialdehyde. L-Aspartate 4-semialdehyde + Orthophosphate + NADP+ <=> 4-Phospho-L-aspartate + NADPH + H+ (R02291, EC 1.2.1.11). Catalysed by aspartate-semialdehyde dehydrogenase: asdA (ZOBELLIA_1523).
Step 3: L-Aspartate 4-semialdehyde <=> L-Homoserine. L-Homoserine + NAD+ <=> L-Aspartate 4-semialdehyde + NADH + H+ (R01773, EC 1.1.1.3). Catalysed by bifunctional aspartokinase / homoserine dehydrogenase 1: thrA, metX. Alternatively: L-Homoserine + NADP+ <=> L-Aspartate 4-semialdehyde + NADPH + H+ (R01775, EC 1.1.1.3). Catalysed by bifunctional aspartokinase / homoserine dehydrogenase 1: thrA, metX.
Step 4: L-Homoserine => O-Phospho-L-homoserine. ATP + L-Homoserine <=> ADP + O-Phospho-L-homoserine (R01771, EC 2.7.1.39). Catalysed by homoserine kinase: thrB (ZOBELLIA_473).
Step 5: O-Phospho-L-homoserine => L-Threonine. O-Phospho-L-homoserine + H2O <=> L-Threonine + Orthophosphate (R01466, EC 4.2.3.1). Catalysed by threonine synthase: thrC (ZOBELLIA_1622), thrC (ZOBELLIA_474).

Reaction sequence 2:
Step 1: Glycine + Lipoylprotein <=> [Protein]-S8-aminomethyldihydrolipoyllysine + CO2 (R03425, EC 1.4.4.2). Catalysed by glycine cleavage system P protein (glycine dehydrogenase): gcvP (ZOBELLIA_2467).
Step 2: [Protein]-S8-aminomethyldihydrolipoyllysine + Tetrahydrofolate <=> Dihydrolipoylprotein + 5,10-Methylenetetrahydrofolate + Ammonia (R04125, EC 2.1.2.10). Catalysed by glycine cleavage system T protein (aminomethyltransferase): gcvT (ZOBELLIA_476).
Step 3: Dihydrolipoylprotein => Lipoylprotein. Dihydrolipoylprotein + NAD+ <=> Lipoylprotein + NADH + H+ (R03815, EC 1.8.1.4). Catalysed by dihydrolipoyl dehydrogenase: pdhD (ZOBELLIA_4607), bfmBC (ZOBELLIA_523).
Step 4: From the substrate of step 2: Glycine + Tetrahydrofolate => Ammonia + 5,10-Methylenetetrahydrofolate. Glycine + Tetrahydrofolate + NAD+ <=> 5,10-Methylenetetrahydrofolate + Ammonia + CO2 + NADH + H+ (R01221, EC 1.4.1.27). Catalysed by glycine cleavage system P protein (glycine dehydrogenase): gcvP; dihydrolipoyl dehydrogenase: pdhD, bfmBC; glycine cleavage system T protein (aminomethyltransferase): gcvT; glycine cleavage system H protein: gcvH (ZOBELLIA_2378).

Reaction sequence 3:
Step 1: L-Serine + L-Homocysteine => L-Cystathionine. L-Serine + L-Homocysteine <=> L-Cystathionine + H2O (R01290, EC 4.2.1.22). Catalysed by cystathionine beta-synthase: cysK2 (ZOBELLIA_2590), cysK1 (ZOBELLIA_4054).
Step 2: L-Cystathionine <=> L-Cysteine. L-Cystathionine + H2O <=> L-Cysteine + Ammonia + 2-Oxobutanoate (R01001, EC 4.4.1.1). Catalysed by cystathionine gamma-lyase: metB (ZOBELLIA_1454).

Reaction sequence 4 (genes listed for only part of it):
Step 1: 3-Phospho-D-glycerate <=> 3-Phosphonooxypyruvate. 3-Phospho-D-glycerate + NAD+ <=> 3-Phosphonooxypyruvate + NADH + H+ (R01513, EC 1.1.1.95). Catalysed by D-3-phosphoglycerate dehydrogenase / 2-oxoglutarate reductase: ZOBELLIA_2125, serB_serA1 (ZOBELLIA_34), serA2 (ZOBELLIA_4115).
Step 2: 3-Phosphonooxypyruvate <=> O-Phospho-L-serine. O-Phospho-L-serine + 2-Oxoglutarate <=> 3-Phosphonooxypyruvate + L-Glutamate (R04173, EC 2.6.1.52). Catalysed by phosphoserine aminotransferase: serC (ZOBELLIA_4116).
Step 3: O-Phospho-L-serine => L-Serine. Reaction R00582. No gene is listed for this step.

Further reactions:
  Glycine <=> L-Serine. 5,10-Methylenetetrahydrofolate + Glycine + H2O <=> Tetrahydrofolate + L-Serine (R00945, EC 2.1.2.1). Catalysed by glycine hydroxymethyltransferase: glyA (ZOBELLIA_4742).
  L-Serine => Pyruvate. L-Serine <=> Pyruvate + Ammonia (R00220, EC 4.3.1.17, 4.3.1.19). Catalysed by L-serine dehydratase: sdaA1 (ZOBELLIA_3544), sdaA2 (ZOBELLIA_4709); threonine dehydratase: SrrA (ZOBELLIA_2564), ilvA (ZOBELLIA_4566).
  L-2,4-Diaminobutanoate => 1,3-Diaminopropane. L-2,4-Diaminobutanoate <=> 1,3-Diaminopropane + CO2 (R07650, EC 4.1.1.86). Catalysed by L-2,4-diaminobutyrate decarboxylase: ddc (ZOBELLIA_4235).
  L-Threonine <=> Glycine. L-Threonine <=> Glycine + Acetaldehyde (R00751, EC 4.1.2.48). Catalysed by threonine aldolase: ltaA (ZOBELLIA_4048).
  Glycine <=> L-2-Amino-3-oxobutanoic acid. Acetyl-CoA + Glycine <=> CoA + L-2-Amino-3-oxobutanoic acid (R00371, EC 2.3.1.29). Catalysed by glycine C-acetyltransferase: kblA2 (ZOBELLIA_1581), kblA1 (ZOBELLIA_3008), kblA3 (ZOBELLIA_4055).
  Glycine <=> L-Allothreonine. L-Allothreonine <=> Glycine + Acetaldehyde (R06171, EC 4.1.2.48). Catalysed by threonine aldolase: ltaA.
  L-Allothreonine => L-2-Amino-3-oxobutanoic acid. L-Allothreonine + NADP+ <=> L-2-Amino-3-oxobutanoic acid + NADPH + H+ (R10851, EC 1.1.1.381). Catalysed by 3-hydroxy acid dehydrogenase / malonic semialdehyde reductase: ZOBELLIA_1493.
  L-Threonine => 2-Oxobutanoate. L-Threonine <=> 2-Oxobutanoate + Ammonia (R00996, EC 4.3.1.19). Catalysed by threonine dehydratase: SrrA, ilvA.
  L-Serine => L-Cysteine. L-Serine + Hydrogen sulfide <=> L-Cysteine + H2O (R00891, EC 4.2.1.22). Catalysed by cystathionine beta-synthase: cysK2, cysK1.
  L-Serine => Phosphatidylserine. CDP-diacylglycerol + L-Serine <=> CMP + Phosphatidylserine (R01800, EC 2.7.8.8). Catalysed by CDP-diacylglycerol---serine O-phosphatidyltransferase: pssA (ZOBELLIA_2950).
  L-Serine => L-Tryptophan. L-Serine + Indoleglycerol phosphate <=> L-Tryptophan + D-Glyceraldehyde 3-phosphate + H2O (R02722, EC 4.2.1.20). Catalysed by tryptophan synthase alpha chain: trpA (ZOBELLIA_673); tryptophan synthase beta chain: trpB2 (ZOBELLIA_3955), trpB1 (ZOBELLIA_672).
  D-Glycerate <=> Hydroxypyruvate. D-Glycerate + NAD+ <=> Hydroxypyruvate + NADH + H+ (R01388, EC 1.1.1.81). Catalysed by glyoxylate/hydroxypyruvate reductase: ghrA (ZOBELLIA_4160).
  D-Glycerate <=> Hydroxypyruvate. D-Glycerate + NADP+ <=> Hydroxypyruvate + NADPH + H+ (R01392, EC 1.1.1.79, 1.1.1.81). Catalysed by glyoxylate/hydroxypyruvate reductase: ghrA.
  D-Glycerate => 2-Phospho-D-glycerate. D-Glycerate + ATP <=> 2-Phospho-D-glycerate + ADP (R08572, EC 2.7.1.165). Catalysed by glycerate 2-kinase: glxK (ZOBELLIA_2229).
  2-Phospho-D-glycerate <=> 3-Phospho-D-glycerate (R01518, EC 5.4.2.11, 5.4.2.12). Catalysed by 2,3-bisphosphoglycerate-dependent phosphoglycerate mutase: gpmA (ZOBELLIA_3867); 2,3-bisphosphoglycerate-independent phosphoglycerate mutase: gpmI (ZOBELLIA_738).

This pathway is Glycine, serine and threonine metabolism - Zobellia galactanivorans.
KEGG pathway zga00260
Class: Metabolism > Amino acid metabolism

Modules complete in this genome:
  Cysteine biosynthesis, homocysteine + serine => cysteine (M00338)
  Threonine biosynthesis, aspartate => homoserine => threonine (M00018)
  Glycine cleavage system (M00621)
